Organism: Phormidium nigroviride PCC 7112. Proteins placed by automatic annotation (unreviewed entries).

Member: dTDP-4-dehydrorhamnose 3,5-epimerase (EC 5.1.3.13). Genes: Osc7112_0105 (K9VBF7)
  dTDP-4-dehydro-6-deoxy-alpha-D-glucose = dTDP-4-dehydro-beta-L-rhamnose [RHEA:16969]
Other members. Genes: Osc7112_0106 (K9V9J2)

Pathway: dTDP-L-rhamnose biosynthesis (carbohydrate biosynthesis) in Phormidium nigroviride PCC 7112.
